Fatty acid beta-oxidation in Kinneretia aquatilis

Class: Lipid metabolism. Proteins placed by automatic annotation (unreviewed entries).

Member: 3-hydroxyacyl-CoA dehydrogenase (EC 1.1.1.35). Genes: C1O66_01380 (A0A2N8L2Z9), C1O66_02770 (A0A2N8L3M9)
  a (3S)-3-hydroxyacyl-CoA + NAD(+) = a 3-oxoacyl-CoA + NADH + H(+) [RHEA:22432]
